Protein lipoylation via endogenous pathway in Neotabrizicola shimadae

Class: Protein modification. Proteins placed by automatic annotation (unreviewed entries).

Sub-pathway: protein N(6)-(lipoyl)lysine from octanoyl-[acyl-carrier-protein]
Step 1 of 2: lipoyl(octanoyl) transferase (EC 2.3.1.181). Genes: lipB (JO391_11550, A0A8G0ZT38)
  octanoyl-[ACP] + L-lysyl-[protein] = N(6)-octanoyl-L-lysyl-[protein] + holo-[ACP] + H(+) [RHEA:17665]
Step 2 of 2: lipoyl synthase (EC 2.8.1.8). Genes: lipA (JO391_07145, A0A8G0ZYM4)
  [[Fe-S] cluster scaffold protein carrying a second [4Fe-4S](2+) cluster] + N(6)-octanoyl-L-lysyl-[protein] + 2 oxidized [2Fe-2S]-[ferredoxin] + 2 S-adenosyl-L-methionine + 4 H(+) = [[Fe-S] cluster scaffold protein] + N(6)-[(R)-dihydrolipoyl]-L-lysyl-[protein] + 4 Fe(3+) + 2 hydrogen sulfide + 2 5'-deoxyadenosine + 2 L-methionine + 2 reduced [2Fe-2S]-[ferredoxin] [RHEA:16585]
